L-phenylalanine biosynthesis in Pseudomonas jinjuensis

Class: Amino-acid biosynthesis. Proteins placed by automatic annotation (unreviewed entries).

Sub-pathway: phenylpyruvate from prephenate
Step 1 of 1: prephenate dehydratase (EC 4.2.1.51); chorismate mutase (EC 5.4.99.5). Genes: SAMN05216193_10112 (A0A1G9YDX6)
  prephenate + H(+) = 3-phenylpyruvate + CO2 + H2O [RHEA:21648]
  chorismate = prephenate [RHEA:13897]
